Organism: Bacillus thermotolerans. Proteins placed by automatic annotation (unreviewed entries).

Member: phosphatidylglycerol--prolipoprotein diacylglyceryl transferase (EC 2.5.1.145). Genes: lgt (QY95_00736, A0A0F5HZN4)
  L-cysteinyl-[prolipoprotein] + a 1,2-diacyl-sn-glycero-3-phospho-(1'-sn-glycerol) = an S-1,2-diacyl-sn-glyceryl-L-cysteinyl-[prolipoprotein] + sn-glycerol 1-phosphate + H(+) [RHEA:56712]

Pathway: lipoprotein biosynthesis (diacylglyceryl transfer) (protein modification) in Bacillus thermotolerans.
